Organism: Aegilops tauschii
Source: MapMan bin assignment (PLAZA 5.0)

Genes assigned to this bin (1):
- AET2Gv21241100

MapMan bin: Chromatin organisation > nucleosome remodeling > SWR1 chromatin remodeling complex > component ARP6
Identifier: 12.4.4.4
Parent bin: Chromatin organisation > nucleosome remodeling > SWR1 chromatin remodeling complex
